Cell cycle organisation > DNA replication > maturation > flap structure-specific endonuclease (FEN1)
Saccharum spontaneum, MapMan bin assignment (PLAZA 5.0)

Identifier: 13.2.4.2
Parent bin: Cell cycle organisation > DNA replication > maturation

Genes assigned to this bin (2):
- Sspon.07G0022340-1B
- Sspon.07G0022340-2D
